Purine nucleoside salvage in Aliidiomarina minuta

Class: Purine metabolism. Proteins placed by automatic annotation (unreviewed entries).

Member: purine-nucleoside phosphorylase (EC 2.4.2.1). Genes: mtnP (CWE09_01680, A0A432W5X3)
  a purine D-ribonucleoside + phosphate = a purine nucleobase + alpha-D-ribose 1-phosphate [RHEA:19805]
